Organism: Rattus norvegicus (translated from human by orthology)
Modification: phosphorylation

Substrates and sites (the sources may list a subunit or partner of the modifying enzyme):
Tp63: Thr46 [PhosphoSite]; Thr281 [PhosphoSite]

Enzyme: Gak